Organism: Solanum tuberosum
Source: MapMan bin assignment (Mercator4 v7, UniTato)

Genes assigned to this bin (14):
Soltu.DM.12G026320, Soltu.DM.06G031850, Soltu.DM.06G031840, Soltu.DM.06G031870, Soltu.DM.09G009460, Soltu.DM.09G009450, LOC102606436, Soltu.DM.12G026330, Soltu.DM.09G009430, Soltu.DM.06G031880, Soltu.DM.09G009470, Sotub06g032360, Soltu.DM.09G009440, Soltu.DM.09G017180

MapMan bin: Protein homeostasis > protein quality control > smallHsp holdase chaperone activities > class-C-I protein
Identifier: 19.1.9.1
Parent bin: Protein homeostasis > protein quality control > smallHsp holdase chaperone activities
